# RNA biosynthesis > transcriptional regulation > B3  transcription factor superfamily > transcription factor (RAV/NGATHA)

Organism: Brachypodium distachyon
Source: MapMan bin assignment (PLAZA 5.0)

Genes assigned to this bin (12):
LOC100824064, LOC100824693, LOC100824846, LOC100826461, LOC100830833, LOC100838675, LOC100838978, LOC100839472, LOC100841176, LOC100843910, LOC104582267, LOC112271428

Identifier: 15.5.5.3
Parent bin: RNA biosynthesis > transcriptional regulation > B3  transcription factor superfamily
